Fatty acid beta-oxidation in Actinopolymorpha singaporensis

Class: Lipid metabolism. Proteins placed by automatic annotation (unreviewed entries).

Member: 3-hydroxyacyl-CoA dehydrogenase (EC 1.1.1.35). Genes: SAMN04489717_1271 (A0A1H1NKF1), SAMN04489717_3991 (A0A1H1VD03)
  a (3S)-3-hydroxyacyl-CoA + NAD(+) = a 3-oxoacyl-CoA + NADH + H(+) [RHEA:22432]
